Thiamine diphosphate biosynthesis in Moraxella cuniculi DSM 21768

Class: Cofactor biosynthesis. Proteins placed by automatic annotation (unreviewed entries).

Sub-pathway: thiamine diphosphate from thiamine phosphate
Step 1 of 1: thiamine-phosphate kinase (EC 2.7.4.16). Genes: thiL (SAMN02745664_11152, A0A1N7FAP0)
  thiamine phosphate + ATP = thiamine diphosphate + ADP [RHEA:15913]

Not placed at a step:
Member: tRNA uracil 4-sulfurtransferase (EC 2.8.1.4). Genes: thiI (SAMN02745664_10783, A0A1N7EUG7)
  [ThiI sulfur-carrier protein]-S-sulfanyl-L-cysteine + a uridine in tRNA + 2 reduced [2Fe-2S]-[ferredoxin] + ATP + H(+) = [ThiI sulfur-carrier protein]-L-cysteine + a 4-thiouridine in tRNA + 2 oxidized [2Fe-2S]-[ferredoxin] + AMP + diphosphate [RHEA:24176]
  [ThiS sulfur-carrier protein]-C-terminal Gly-Gly-AMP + S-sulfanyl-L-cysteinyl-[cysteine desulfurase] + AH2 = [ThiS sulfur-carrier protein]-C-terminal-Gly-aminoethanethioate + L-cysteinyl-[cysteine desulfurase] + A + AMP + 2 H(+) [RHEA:43340]
Member: phosphomethylpyrimidine synthase (EC 4.1.99.17). Genes: thiC (SAMN02745664_102176, A0A1N7DWG0)
  5-amino-1-(5-phospho-beta-D-ribosyl)imidazole + S-adenosyl-L-methionine = 4-amino-2-methyl-5-(phosphooxymethyl)pyrimidine + CO + 5'-deoxyadenosine + formate + L-methionine + 3 H(+) [RHEA:24840]
Member: thiazole synthase (EC 2.8.1.10). Genes: thiG (SAMN02745664_11816, A0A1N7FW56)
  [ThiS sulfur-carrier protein]-C-terminal-Gly-aminoethanethioate + 2-iminoacetate + 1-deoxy-D-xylulose 5-phosphate = [ThiS sulfur-carrier protein]-C-terminal Gly-Gly + 2-[(2R,5Z)-2-carboxy-4-methylthiazol-5(2H)-ylidene]ethyl phosphate + 2 H2O + H(+) [RHEA:26297]
Other members. Genes: SAMN02745664_104103 (A0A1N7EDY5)
